EMBL GEMs Rhodobacter capsulatus SB 1003, a genome-scale metabolic model of Rhodobacter capsulatus SB 1003: subsystems with one or two reactions
The model file names no subsystems; reactions are grouped by the subsystem or pathway that their identifiers have in BiGG, VMH, KEGG or MetaCyc, so a group may be only a fragment of its pathway.

Benzoate degradation
1. 3-oxoadipyl-CoA thiolase (3OXCOAT), EC 2.3.1.174
   CoA + 3-Oxoadipyl-CoA -> Acetyl-CoA + Succinyl-CoA  (cytosol)
   Genes: RCAP_RS15705 or RCAP_RS17065

Urea cycle and metabolism of amino groups
1. 4-Aminobutyraldehyde:NAD+ oxidoreductase (4ABUTD), EC 1.2.1.3
   4-Aminobutanal + H2O + NADP+ -> 4-Aminobutanoate + 2 H+ + NADPH  (cytosol)
   Genes: adh

Propanoate metabolism
1. Acetyl-CoA synthase (propionate) (ACS2), EC 6.2.1.17
   ATP + CoA + Propionate (n-C3:0) -> AMP + Propanoyl-CoA + Diphosphate  (cytosol)
   Genes: RCAP_RS02250
2. Propionyl-CoA carboxylase (PPCOAC), EC 6.4.1.3
   ATP + Bicarbonate + Propanoyl-CoA -> ADP + H+ + (S)-Methylmalonyl-CoA + Phosphate  (cytosol)
   Genes: RCAP_RS04540 or (RCAP_RS07490 and RCAP_RS18080)

Nucleotides
1. Adenylate kinase (d form) (ADKd)
   DAMP + DATP <-> 2 DADP  (cytosol)
   Genes: RCAP_RS01655
2. Sulfate adenylyltransferase (SADT), EC 2.7.7.4
   ATP + H+ + Sulfate -> Adenosine 5'-phosphosulfate + Diphosphate  (cytosol)
   Genes: RCAP_RS13940

Purine metabolism (De novo)
1. Phosphoribosylaminoimidazole carboxylase  ATP dependent (AIRC1)
   5-amino-1-(5-phospho-D-ribosyl)imidazole + ATP + CO2 + H2O -> 5-amino-1-(5-phospho-D-ribosyl)imidazole-4-carboxylate + ADP + 2 H+ + Phosphate  (cytosol)
   Genes: RCAP_RS13965 and WP_037091890.1

Stickland Reaction
1. D-alanine transaminase (ALATA_D), EC 2.6.1.21
   2-Oxoglutarate + D-Alanine <-> D-Glutamate + Pyruvate  (cytosol)
   Genes: RCAP_RS15620

1 2 Propanediol Catabolism
1. Alcohol dehydrogenase Propanal (ALCD3ir), EC 1.1.1.202
   H+ + NADH + Propanal <-> NAD+ + 1-Propanol  (cytosol)
   Genes: RCAP_RS10940
2. Methylmalonate-semialdehyde dehydrogenase (propanol) (MMSAD2), EC 1.2.1.87
   CoA + NAD+ + Propanal <-> H+ + NADH + Propanoyl-CoA  (cytosol)
   Genes: RCAP_RS07755 or RCAP_RS10895

Redox Metabolism
1. Aldehyde dehydrogenase  formaldehyde  NAD (ALDD1), EC 1.2.1.46
   Formaldehyde + H2O + NAD+ -> Formate + 2 H+ + NADH  (cytosol)
   Genes: RCAP_RS02745 or RCAP_RS10010 or RCAP_RS17940

Tryptophan metabolism
1. Aldehyde dehydrogenase (indole-3-acetaldehyde, NAD) (ALDD20x), EC 1.2.1.3
   H2O + NAD+ + Indole 3 acetaldehyde -> 2 H+ + NADH + Indole 3 acetate  (cytosol)
   Genes: RCAP_RS10010
2. Tryptophan transaminase (TRPTA), EC 2.6.1.27
   2-Oxoglutarate + L-Tryptophan <-> L-Glutamate + Indolepyruvate  (cytosol)
   Genes: RCAP_RS03540 or tauR or RCAP_RS11625 or RCAP_RS16735

Glycine, serine and threonine metabolism
1. Betaine-aldehyde dehydrogenase (BETALDHx), EC 1.2.1.8
   Betaine aldehyde + H2O + NAD+ -> Glycine betaine + 2 H+ + NADH  (cytosol)
   Genes: betB or RCAP_RS06810
2. Glycine-cleavage complex (GCCa), EC 1.4.4.2
   Glycine + H+ + Lipoylprotein -> CO2 + S Aminomethyldihydrolipoylprotein  (cytosol)
   Genes: gcvP

Alternate Carbon and Nitrogen source, Amines and Polyamines Metabolism
1. Betaine-aldehyde dehydrogenase (BETALDHy), EC 1.2.1.8
   Betaine aldehyde + H2O + NADP+ -> Glycine betaine + 2 H+ + NADPH  (cytosol)
   Genes: betB
2. CHOLINE-SULFATASE-RXN (CHOLSH), EC 3.1.6.6
   H2O + Choline sulfate -> Choline + H+ + Sulfate  (cytosol)
   Genes: betC

Glycerolipid Synthesis
1. CDAPPA HP (CDAPPA_HP), EC 3.6.1.26
   H2O + CDP-Diacylglycerol Hp specific -> CMP + 2 H+ + Phosphatidic acid Hp specific  (cytosol)
2. DASYN HP (DASYN_HP), EC 2.7.7.41
   CTP + H+ + Phosphatidic acid Hp specific <-> Diphosphate + CDP-Diacylglycerol Hp specific  (cytosol)
   Genes: RCAP_RS08075

Other Amino Acid Metabolism
1. Choline dehydrogenase (CHOLD), EC 1.1.1.1
   Choline + NAD+ -> Betaine aldehyde + H+ + NADH  (cytosol)
   Genes: betA or RCAP_RS06815
2. D amino acid oxidase (DALAOX), EC 1.4.3.3
   D-Alanine + H2O + O2 -> Hydrogen peroxide + Ammonium + Pyruvate  (cytosol)
   Genes: RCAP_RS01955

Other function
1. Choline dehydrogenase  FAD dependent (CHOLD2), EC 1.1.99.1
   Choline + FAD -> Betaine aldehyde + FADH2  (cytosol)
   Genes: RCAP_RS06815

Secondary transporters
1. 2-dehydro-3-deoxy-D-gluconate transport via proton symport, reversible (DDGLCNt2r)
   2-Dehydro-3-deoxy-D-gluconate [extracellular space] + H+ [extracellular space] <-> 2-Dehydro-3-deoxy-D-gluconate [cytosol] + H+ [cytosol]

Folate biosynthesis
1. Dihydroneopterin aldolase (DHNPA_1)
   Dihydroneopterin -> Glycolaldehyde + 2 Amino 4 hydroxy 6 hydroxymethyl 7 8 dihydropteridine  (cytosol)
2. Dihydropteroate synthase (DHPS)
   4-Aminobenzoate + 2 Amino 4 hydroxy 6 hydroxymethyl 7 8 dihydropteridine -> Dihydropteroate + H2O  (cytosol)
   Genes: folP

Riboflavin metabolism
1. GTP cyclohydrolase II (GTPCII)
   GTP + 3 H2O -> Formate + 2 H+ + Diphosphate + 2 5 Diamino 6 hydroxy 4 5 phosphoribosylamino pyrimidine  (cytosol)
   Genes: ribA or ribB
2. Diaminohydroxyphosphoribosylaminopyrimidine deaminase (DHPPDA)
   H+ + H2O + 2 5 Diamino 6 hydroxy 4 5 phosphoribosylamino pyrimidine -> 5-Amino-6-(5'-phosphoribosylamino)uracil + Ammonium  (cytosol)
   Genes: WP_037091991.1

Fructose and mannose metabolism
1. D Fructose 1 phosphate D glyceraldehyde 3 phosphate lyase (FBA2), EC 4.1.2.13
   D-Fructose 1-phosphate <-> Dihydroxyacetone phosphate + D-Glyceraldehyde  (cytosol)
   Genes: fba or lsrF
2. Mannose 1 phosphate guanylyltransferase (MAN1PT), EC 2.7.7.13
   GTP + H+ + D-Mannose 1-phosphate -> GDP-D-mannose + Diphosphate  (cytosol)
   Genes: RCAP_RS00195

Iron uptake and metabolism
1. Flavodoxin reductase (NADPH) (FLDR2)
   2 Flavodoxin semi oxidized + NADPH -> 2 Flavodoxin reduced + H+ + NADP+  (cytosol)
   Genes: RCAP_RS07040 and RCAP_RS07890

One carbon pool by folate
1. Glycine cleavage complex (GCCb), EC 2.1.2.10
   5,6,7,8-Tetrahydrofolate + S Aminomethyldihydrolipoylprotein -> 5,10-Methylenetetrahydrofolate + Ammonium + Dihydrolipolprotein  (cytosol)
   Genes: RCAP_RS02660 or RCAP_RS14280 or (RCAP_RS14280 and gcvH)

Galactose metabolism
1. Beta-glucuronidase (tryptophanyl) (GLCAASE3)
   H2O + Tryptophanyl-beta-D-glucuronide -> D-Glucuronate + H+ + L-Tryptophan  (cytosol)
2. Glucuronosyltransferase (tryptophanyl) (GLCURT)
   L-Tryptophan + UDP-D-glucuronate <-> UDP + Tryptophanyl-beta-D-glucuronide  (cytosol)

Glyoxylate Metabolism
1. Glycolate dehydrogenase (NAD) (GLYCLTDx), EC 1.1.1.79
   Glyoxylate + H+ + NADH -> Glycolate + NAD+  (cytosol)
   Genes: RCAP_RS04000 or RCAP_RS05725
2. Glycolate dehydrogenase (NADP) (GLYCLTDy), EC 1.1.1.79
   Glyoxylate + H+ + NADPH -> Glycolate + NADP+  (cytosol)
   Genes: RCAP_RS04000 or RCAP_RS05725

Calvin cycle/Pentose phosphate pathway
1. Glyoxalase I; Ni-dependent (GLYOX_1), EC 4.4.1.5
   (R)-S-Lactoylglutathione <-> Reduced glutathione + Methylglyoxal  (cytosol)
   Genes: RCAP_RS15040
2. Phosphoribulokinase (PRUK), EC 2.7.1.19
   ATP + D-Ribulose 5-phosphate -> ADP + H+ + D-Ribulose 1,5-bisphosphate  (cytosol)

Purine metabolism
1. Gnnuc (GNNUC), EC 3.2.2.8
   Guanosine + H2O -> Guanine + D-Ribose  (cytosol)
   Genes: RCAP_RS08515

Glutathione metabolism
1. Glutathione peridoxase (GTHPi), EC 1.11.1.9
   2 Reduced glutathione + Hydrogen peroxide -> Oxidized glutathione + 2 H2O  (cytosol)
   Genes: RCAP_RS03525

Terpenoid backbone biosynthesis
1. Hydroxymethylglutaryl-CoA lyase (HMGL), EC 4.1.3.4
   Hydroxymethylglutaryl CoA -> Acetoacetate + Acetyl-CoA  (cytosol)
   Genes: RCAP_RS07505

Channel-type facilitator
1. Potassium transport out via proton antiport (Kt3r)
   Potassium [cytosol] + H+ [extracellular space] -> H+ [cytosol] + Potassium [extracellular space]
   Genes: RCAP_RS10550 or RCAP_RS10560

Starch and sucrose metabolism
1. Alpha glucosidase (MALT), EC 3.2.1.20
   H2O + Maltose -> 2 D-Glucose  (cytosol)
   Genes: RCAP_RS08800 or RCAP_RS09145

Inositol Metabolism
1. Methylmalonate-semialdehyde dehydrogenase (malonic semialdehyde) (MMSAD3), EC 1.2.1.27
   CoA + Malonate semialdehyde + NAD+ -> Acetyl-CoA + CO2 + NADH  (cytosol)
   Genes: RCAP_RS07755

Other
1. Ammomnium proton dissociation (NH3c)
   H+ + Ammonia <-> Ammonium  (cytosol)
   Genes: none (spontaneous)

Biomass and maintenance functions
1. Nucleoside-triphosphatase (ATP) (NTP1), EC 3.6.4.9
   ATP + H2O -> ADP + H+ + Phosphate  (cytosol)
   Genes: dnaK or rsgA or ftsH
2. ATP maintenance requirement (ATPM), EC 3.6.1.15, 3.6.1.3, 3.6.1.5
   ATP + H2O -> ADP + H+ + Phosphate  (cytosol)
   Genes: none (spontaneous)

Fatty Acid Metabolism
1. PLCD
   H2O + Phosphatidyl 1D myo inositol -> 1,2-Diacyl-sn-glycerol (dihexadecanoyl, n-C16:0) + H+ + 1D-myo-Inositol 1-phosphate  (cytosol)
2. PLIPA1E180, EC 3.1.1.32
   H2O + Phosphatidylethanolamine (dioctadecanoyl, n-C18:0) -> 2-Acyl-sn-glycero-3-phosphoethanolamine (n-C18:0) + H+ + Octadecanoate (n-C18:0)  (cytosol)

Respiration
1. Polyphosphate kinase (PPK2r)
   ATP + Diphosphate -> ADP + Inorganic triphosphate  (cytosol)
   Genes: RCAP_RS04060 or ppk2
2. Polyphosphate kinase (PPKr)
   ATP + Phosphate -> ADP + Diphosphate  (cytosol)
   Genes: ppk2

Carbon fixation
1. Ribulose-bisphosphate carboxylase (RBCh), EC 4.1.1.39
   O2 + D-Ribulose 1,5-bisphosphate -> 2-Phosphoglycolate + 3-Phospho-D-glycerate + 2 H+  (cytosol)
   Genes: RCAP_RS02915 and RCAP_RS02920

Alanine, aspartate and glutamate metabolism
1. Serine-pyruvate aminotransferase (SPTc), EC 2.6.1.51
   Pyruvate + L-Serine <-> L-Alanine + Hydroxypyruvate  (cytosol)
   Genes: RCAP_RS15370

Oxidoreduction of electron transfer metabolites
1. Succinyl-coA reductase (NADPH) (SSCOARy), EC 1.2.1.76
   H+ + NADPH + Succinyl-CoA <-> CoA + NADP+ + Succinic semialdehyde  (cytosol)
   Genes: RCAP_RS02105

SUCC transport
1. Succinate transport via ABC system (SUCCabc)
   ATP [cytosol] + H2O [cytosol] + Succinate [extracellular space] -> ADP [cytosol] + H+ [cytosol] + Phosphate [cytosol] + Succinate [cytosol]
   Genes: RCAP_RS14945

Cofactor and Prosthetic Group Metabolism
1. Hydrogen peroxide reductase (thioredoxin) (THIORDXi), EC 1.11.1.16
   Hydrogen peroxide + Reduced thioredoxin -> 2 H2O + Oxidized thioredoxin  (cytosol)
   Genes: (trxA and RCAP_RS07685) or (RCAP_RS07685 and WP_031321406.1) or (RCAP_RS07685 and WP_031321632.1)

ATP-driven transport
1. L-threonine transport via ABC system (THRabc)
   ATP [cytosol] + H2O [cytosol] + L-Threonine [extracellular space] -> ADP [cytosol] + H+ [cytosol] + Phosphate [cytosol] + L-Threonine [cytosol]
   Genes: RCAP_RS09200 and RCAP_RS12080 and RCAP_RS12085 and RCAP_RS12090 and RCAP_RS12095

Pyrimidine metabolism
1. Thymidylate synthase (FAD dependent) (TMDS3), EC 2.1.1.148
   DUMP + H+ + 5,10-Methylenetetrahydrofolate + NADPH -> DTMP + NADP+ + 5,6,7,8-Tetrahydrofolate  (cytosol)
   Genes: thyX

Thiamine metabolism
1. Thiaminase (TMN), EC 3.5.99.2
   H2O + Thiamin -> 4-Amino-5-hydroxymethyl-2-methylpyrimidine + 4-Methyl-5-(2-hydroxyethyl)-thiazole + H+  (cytosol)

UREA CYCLE
1. Urease (UREA), EC 3.5.1.5
   2 H+ + H2O + Urea -> CO2 + 2 Ammonium  (cytosol)
   Genes: RCAP_RS06085 and RCAP_RS06090 and ureC

Transport, ABC system
1. Urea transport via ABC system (periplasm) (UREAabcpp)
   ATP [cytosol] + H2O [cytosol] + Urea [periplasm] -> ADP [cytosol] + H+ [cytosol] + Phosphate [cytosol] + Urea [cytosol]
   Genes: WP_013066962.1 and urtC and urtD and urtE and RCAP_RS09210